Urea degradation in Cereibacter ovatus

Class: Nitrogen metabolism. Proteins placed by automatic annotation (unreviewed entries).

Sub-pathway: CO(2) and NH(3) from urea (urease route)
Step 1 of 1: urease (EC 3.5.1.5). Genes: ureB (SAMN05878503_11195, A0A285CWW6), ureC (SAMN05878503_11193, A0A285CWX1), ureA (SAMN05878503_11197, A0A285CYA8)
  urea + 2 H2O + H(+) = hydrogencarbonate + 2 NH4(+) [RHEA:20557]
